LPS lipid A biosynthesis in Malikia spinosa

Class: Bacterial outer membrane biogenesis. Proteins placed by automatic annotation (unreviewed entries).

Member: glucosamine-1-phosphate N-acetyltransferase (EC 2.3.1.157); UDP-N-acetylglucosamine diphosphorylase (EC 2.7.7.23). Genes: glmU (C6P61_04325, A0A2S9KGH1)
  alpha-D-glucosamine 1-phosphate + acetyl-CoA = N-acetyl-alpha-D-glucosamine 1-phosphate + CoA + H(+) [RHEA:13725]
  N-acetyl-alpha-D-glucosamine 1-phosphate + UTP + H(+) = UDP-N-acetyl-alpha-D-glucosamine + diphosphate [RHEA:13509]
Member: UDP-3-O-(3-hydroxymyristoyl)glucosamine N-acyltransferase (EC 2.3.1.191). Genes: lpxD (C6P61_00095, A0A2S9KJB1)
  a UDP-3-O-[(3R)-3-hydroxyacyl]-alpha-D-glucosamine + a (3R)-hydroxyacyl-[ACP] = a UDP-2-N,3-O-bis[(3R)-3-hydroxyacyl]-alpha-D-glucosamine + holo-[ACP] + H(+) [RHEA:53836]
Member: lipid-A-disaccharide synthase (EC 2.4.1.182). Genes: lpxB (C6P61_00110, A0A2S9KJH6)
  a lipid X + a UDP-2-N,3-O-bis[(3R)-3-hydroxyacyl]-alpha-D-glucosamine = a lipid A disaccharide + UDP + H(+) [RHEA:67828]
